Organism: Fragaria vesca
Source: MapMan bin assignment (PLAZA 5.0)

Genes assigned to this bin (1):
- FvH4_1g06870

MapMan bin: RNA biosynthesis > DNA-dependent RNA polymerase (Pol) complexes > Pol IV catalytic components > subunit 2
Identifier: 15.1.4.2
Parent bin: RNA biosynthesis > DNA-dependent RNA polymerase (Pol) complexes > Pol IV catalytic components
